# Exopolysaccharide biosynthesis - Acholeplasma oculi
KEGG pathway aoc00543
Organism: Acholeplasma oculi (Prokaryotes > Bacteria > Mycoplasmatota > Acholeplasma)
Derived from the reference map by orthology, which does not show that the pathway is active here.
Class: Metabolism > Glycan biosynthesis and metabolism

[Genes]
Aocu_04640: Trimeric LpxA-like protein [K03818; EC 2.3.1.-]
